External stimuli response > symbiont > symbiosis signalling pathway > CCaMK-IPD3 kinase complex
Zoysia japonica ssp. nagirizaki, MapMan bin assignment (PLAZA 5.0)

Identifier: 26.10.1.5
Parent bin: External stimuli response > symbiont > symbiosis signalling pathway
Child terms with annotated genes: External stimuli response > symbiont > symbiosis signalling pathway > CCaMK-IPD3 kinase complex > component CCaMK (1); External stimuli response > symbiont > symbiosis signalling pathway > CCaMK-IPD3 kinase complex > component IPD3/CYCLOPS (1)

External stimuli response > symbiont > symbiosis signalling pathway > CCaMK-IPD3 kinase complex > component CCaMK (1):
Zjn_sc00027.1.g06310.1.am.mkhc

External stimuli response > symbiont > symbiosis signalling pathway > CCaMK-IPD3 kinase complex > component IPD3/CYCLOPS (1):
Zjn_sc00067.1.g01640.1.am.mk
